Membrane Lipid Metabolism in Bacillus badius SGD V 25
Subsystem of EMBL GEMs Bacillus badius SGD V 25, a genome-scale metabolic model of Bacillus badius SGD V 25. It holds 48 reactions and 25 genes.
The model file names no subsystems; reactions are grouped by the subsystem or pathway that their identifiers have in BiGG, VMH, KEGG or MetaCyc, so a group may be only a fragment of its pathway.

1. Acyl-CoA dehydrogenase (butanoyl-CoA) (ACOAD1f), EC 1.3.99.3
   Butanoyl-CoA + FAD <-> Crotonoyl-CoA + FADH2  (cytosol)
   Genes: B1A98_RS10465 or B1A98_RS10460

2. 3-hydroxyacyl-CoA dehydratase (3-hydroxybutanoyl-CoA) (ECOAH1), EC 4.2.1.55
   (S)-3-Hydroxybutanoyl-CoA <-> Crotonoyl-CoA + H2O  (cytosol)
   Genes: B1A98_RS07575 or B1A98_RS10430 or WP_082821602.1

3. Acyl-CoA dehydrogenase (hexanoyl-CoA) (ACOAD2f), EC 1.3.99.3
   FAD + Hexanoyl-CoA (n-C6:0CoA) <-> FADH2 + Trans-Hex-2-enoyl-CoA  (cytosol)
   Genes: B1A98_RS10465 or B1A98_RS10460

4. 3-hydroxyacyl-CoA dehydratase (3-hydroxyhexanoyl-CoA) (ECOAH2), EC 4.2.1.74
   (S)-3-Hydroxyhexanoyl-CoA <-> H2O + Trans-Hex-2-enoyl-CoA  (cytosol)
   Genes: B1A98_RS07575 or B1A98_RS05995 or B1A98_RS02430 or B1A98_RS10430 or WP_082821602.1

5. Acyl-CoA dehydrogenase (octanoyl-CoA) (ACOAD3f), EC 1.3.99.3
   FAD + Octanoyl-CoA (n-C8:0CoA) <-> FADH2 + Trans-Oct-2-enoyl-CoA  (cytosol)
   Genes: B1A98_RS10465 or B1A98_RS10460

6. 3-hydroxyacyl-CoA dehydratase (3-hydroxyoctanoyl-CoA) (ECOAH3), EC 4.2.1.74
   (S)-3-Hydroxyoctanoyl-CoA <-> H2O + Trans-Oct-2-enoyl-CoA  (cytosol)
   Genes: B1A98_RS07575 or B1A98_RS05995 or B1A98_RS02430 or B1A98_RS10430 or WP_082821602.1

7. Acyl-CoA dehydrogenase (dodecanoyl-CoA) (ACOAD5f), EC 1.3.99.3
   Dodecanoyl-CoA (n-C12:0CoA) + FAD -> Trans-Dodec-2-enoyl-CoA + FADH2  (cytosol)
   Genes: B1A98_RS10465 or B1A98_RS10460

8. 3-hydroxyacyl-CoA dehydratase (3-hydroxydodecanoyl-CoA) (ECOAH5), EC 4.2.1.74
   (S)-3-Hydroxydodecanoyl-CoA <-> Trans-Dodec-2-enoyl-CoA + H2O  (cytosol)
   Genes: B1A98_RS07575 or B1A98_RS10430 or WP_082821602.1

9. Acyl-CoA dehydrogenase (tetradecanoyl-CoA) (ACOAD6f), EC 1.3.99.3
   FAD + Tetradecanoyl-CoA (n-C14:0CoA) <-> FADH2 + Trans-Tetradec-2-enoyl-CoA  (cytosol)
   Genes: B1A98_RS10465 or B1A98_RS10460

10. 3-cis-2-trans-enoyl-CoA isomerase (CTECOAI6), EC 5.3.3.8
   Tetradecenoyl-CoA (n-C14:1CoA) <-> Trans-Tetradec-2-enoyl-CoA  (cytosol)
   Genes: B1A98_RS10430 or B1A98_RS03445 or WP_082821602.1

11. 3-hydroxyacyl-CoA dehydratase (3-hydroxytetradecanoyl-CoA) (ECOAH6), EC 4.2.1.74
   (S)-3-Hydroxytetradecanoyl-CoA <-> H2O + Trans-Tetradec-2-enoyl-CoA  (cytosol)
   Genes: B1A98_RS07575 or B1A98_RS05995 or B1A98_RS02430 or B1A98_RS10430 or WP_082821602.1

12. Acyl-CoA dehydrogenase (octadecanoyl-CoA) (ACOAD8f)
   FAD + Stearoyl-CoA (n-C18:0CoA) <-> FADH2 + Trans-Octadec-2-enoyl-CoA  (cytosol)
   Genes: B1A98_RS10465 or B1A98_RS10460

13. 3-cis-2-trans-enoyl-CoA isomerase (CTECOAI8), EC 5.3.3.8
   Octadecenoyl-CoA (n-C18:1CoA) <-> Trans-Octadec-2-enoyl-CoA  (cytosol)
   Genes: B1A98_RS10430 or B1A98_RS03445 or WP_082821602.1

14. 3-hydroxyacyl-CoA dehydratase (3-hydroxyoctadecanoyl-CoA) (ECOAH8), EC 4.2.1.134
   (S)-3-Hydroxyoctadecanoyl-CoA <-> H2O + Trans-Octadec-2-enoyl-CoA  (cytosol)
   Genes: B1A98_RS10430 or WP_082821602.1

15. 3-cis-2-trans-enoyl-CoA isomerase (CTECOAI7), EC 5.3.3.8
   Hexadecenoyl-CoA (n-C16:1CoA) <-> Trans-Hexadec-2-enoyl-CoA  (cytosol)
   Genes: B1A98_RS10430 or B1A98_RS03445 or WP_082821602.1

16. Acyl-CoA dehydrogenase (hexadecanoyl-CoA) (ACOAD7f), EC 1.3.99.3
   FAD + Palmitoyl-CoA (n-C16:0CoA) <-> FADH2 + Trans-Hexadec-2-enoyl-CoA  (cytosol)
   Genes: B1A98_RS10465 or B1A98_RS10460

17. 3-hydroxyacyl-CoA dehydratase (3-hydroxyhexadecanoyl-CoA) (ECOAH7), EC 4.2.1.74
   (S)-3-Hydroxyhexadecanoyl-CoA <-> H2O + Trans-Hexadec-2-enoyl-CoA  (cytosol)
   Genes: B1A98_RS07575 or B1A98_RS05995 or B1A98_RS02430 or B1A98_RS10430 or WP_082821602.1

18. Acetyl-CoA C-acetyltransferase (ACACT1r), EC 2.3.1.9
   2 Acetyl-CoA <-> Acetoacetyl-CoA + CoA  (cytosol)
   Genes: B1A98_RS13910 or B1A98_RS07555 or B1A98_RS08725 or B1A98_RS10475 or B1A98_RS10440 or B1A98_RS06125

19. 3-hydroxyacyl-CoA dehydrogenase (acetoacetyl-CoA) (HACD1), EC 1.1.1.35
   Acetoacetyl-CoA + H+ + NADH <-> (S)-3-Hydroxybutanoyl-CoA + NAD+  (cytosol)
   Genes: B1A98_RS07560

20. 3-hydroxyacyl-CoA dehydrogenase (acetoacetyl-CoA) (HACD1i), EC 1.1.1.35
   (S)-3-Hydroxybutanoyl-CoA + NAD+ -> Acetoacetyl-CoA + H+ + NADH  (cytosol)
   Genes: B1A98_RS10435 or B1A98_RS03445

21. 3-ketoacyl-CoA thiolase (KAT1), EC 2.3.1.9
   Acetoacetyl-CoA + CoA -> 2 Acetyl-CoA  (cytosol)
   Genes: B1A98_RS10440

22. Acetyl-CoA C-acyltransferase (butanoyl-CoA) (r) (ACACT2r), EC 2.3.1.9
   Acetyl-CoA + Butanoyl-CoA <-> 3-Oxohexanoyl-CoA + CoA  (cytosol)
   Genes: B1A98_RS13910 or B1A98_RS10440 or B1A98_RS15795 or B1A98_RS06125

23. 3-hydroxyacyl-CoA dehydrogenase (3-oxohexanoyl-CoA) (HACD2), EC 1.1.1.35
   3-Oxohexanoyl-CoA + H+ + NADH <-> (S)-3-Hydroxyhexanoyl-CoA + NAD+  (cytosol)
   Genes: B1A98_RS07560 or WP_082821766.1

24. 3-hydroxyacyl-CoA dehydrogenase (3-oxohexanoyl-CoA) (HACD2i), EC 1.1.1.35
   (S)-3-Hydroxyhexanoyl-CoA + NAD+ -> 3-Oxohexanoyl-CoA + H+ + NADH  (cytosol)
   Genes: B1A98_RS10435 or B1A98_RS03445

25. Acetyl-CoA C-acyltransferase (hexanoyl-CoA) (r) (ACACT3r), EC 2.3.1.9
   Acetyl-CoA + Hexanoyl-CoA (n-C6:0CoA) <-> 3-Oxooctanoyl-CoA + CoA  (cytosol)
   Genes: B1A98_RS13910 or B1A98_RS10440 or B1A98_RS15795 or B1A98_RS06125

26. 3-hydroxyacyl-CoA dehydrogenase (3-oxooctanoyl-CoA) (HACD3), EC 1.1.1.35
   3-Oxooctanoyl-CoA + H+ + NADH <-> (S)-3-Hydroxyoctanoyl-CoA + NAD+  (cytosol)
   Genes: B1A98_RS07560 or WP_082821766.1

27. 3-hydroxyacyl-CoA dehydrogenase (3-oxooctanoyl-CoA) (HACD3i), EC 1.1.1.35
   (S)-3-Hydroxyoctanoyl-CoA + NAD+ -> 3-Oxooctanoyl-CoA + H+ + NADH  (cytosol)
   Genes: B1A98_RS10435 or B1A98_RS03445

28. Acetyl-CoA C-acyltransferase (octanoyl-CoA) (r) (ACACT4r), EC 2.3.1.9
   Acetyl-CoA + Octanoyl-CoA (n-C8:0CoA) <-> 3-Oxodecanoyl-CoA + CoA  (cytosol)
   Genes: B1A98_RS13910 or B1A98_RS10440 or B1A98_RS15795 or B1A98_RS06125

29. 3-hydroxyacyl-CoA dehydrogenase (3-oxodecanoyl-CoA) (HACD4), EC 1.1.1.35
   3-Oxodecanoyl-CoA + H+ + NADH <-> (S)-3-Hydroxydecanoyl-CoA + NAD+  (cytosol)
   Genes: B1A98_RS07560 or WP_082821766.1

30. 3-hydroxyacyl-CoA dehydratase (3-hydroxydecanoyl-CoA) (ECOAH4), EC 4.2.1.74
   (S)-3-Hydroxydecanoyl-CoA <-> Trans-Dec-2-enoyl-CoA + H2O  (cytosol)
   Genes: B1A98_RS07575 or B1A98_RS05995 or B1A98_RS02430 or B1A98_RS10430 or WP_082821602.1

31. Acyl-CoA dehydrogenase (decanoyl-CoA) (ACOAD4f), EC 1.3.99.3
   Decanoyl-CoA (n-C10:0CoA) + FAD <-> Trans-Dec-2-enoyl-CoA + FADH2  (cytosol)
   Genes: B1A98_RS10465 or B1A98_RS10460

32. 3-hydroxyacyl-CoA dehydrogenase (3-oxodecanoyl-CoA) (HACD4i), EC 1.1.1.35
   (S)-3-Hydroxydecanoyl-CoA + NAD+ -> 3-Oxodecanoyl-CoA + H+ + NADH  (cytosol)
   Genes: B1A98_RS10435 or B1A98_RS03445

33. Acetyl-CoA C-acyltransferase (dodecanoyl-CoA) (r) (ACACT6r), EC 2.3.1.9
   Acetyl-CoA + Dodecanoyl-CoA (n-C12:0CoA) <-> 3-Oxotetradecanoyl-CoA + CoA  (cytosol)
   Genes: B1A98_RS13910 or B1A98_RS10440 or B1A98_RS06125

34. 3-hydroxyacyl-CoA dehydrogenase (3-oxotetradecanoyl-CoA) (HACD6), EC 1.1.1.35
   3-Oxotetradecanoyl-CoA + H+ + NADH <-> (S)-3-Hydroxytetradecanoyl-CoA + NAD+  (cytosol)
   Genes: B1A98_RS07560 or WP_082821766.1

35. 3-hydroxyacyl-CoA dehydrogenase (3-oxotetradecanoyl-CoA) (HACD6i), EC 1.1.1.35
   (S)-3-Hydroxytetradecanoyl-CoA + NAD+ -> 3-Oxotetradecanoyl-CoA + H+ + NADH  (cytosol)
   Genes: B1A98_RS10435 or B1A98_RS03445

36. Acetyl-CoA C-acyltransferase (tetradecanoyl-CoA) (r) (ACACT7r), EC 2.3.1.9
   Acetyl-CoA + Tetradecanoyl-CoA (n-C14:0CoA) <-> 3-Oxohexadecanoyl-CoA + CoA  (cytosol)
   Genes: B1A98_RS13910 or B1A98_RS10440 or B1A98_RS15795 or B1A98_RS06125

37. 3-hydroxyacyl-CoA dehydrogenase (3-oxohexadecanoyl-CoA) (HACD7), EC 1.1.1.35
   3-Oxohexadecanoyl-CoA + H+ + NADH <-> (S)-3-Hydroxyhexadecanoyl-CoA + NAD+  (cytosol)
   Genes: B1A98_RS07560 or WP_082821766.1

38. 3-hydroxyacyl-CoA dehydrogenase (3-oxohexadecanoyl-CoA) (HACD7i), EC 1.1.1.35
   (S)-3-Hydroxyhexadecanoyl-CoA + NAD+ -> 3-Oxohexadecanoyl-CoA + H+ + NADH  (cytosol)
   Genes: B1A98_RS10435 or B1A98_RS03445

39. Acetyl-CoA acyltransferase (hexadecanoyl-CoA), (r) (ACACT8r)
   3-Oxooctadecanoyl-CoA + CoA <-> Acetyl-CoA + Palmitoyl-CoA (n-C16:0CoA)  (cytosol)
   Genes: B1A98_RS13910 or B1A98_RS10440

40. Acetyl-CoA carboxylase (ACCOAC), EC 6.4.1.2
   Acetyl-CoA + ATP + Bicarbonate -> ADP + H+ + Malonyl-CoA + Phosphate  (cytosol)
   Genes: accD and accA and accB and accC and WP_082821809.1

41. Malonyl-CoA-ACP transacylase (MCOATA), EC 2.3.1.86
   Acyl carrier protein + Malonyl-CoA <-> CoA + Malonyl-[acyl-carrier protein]  (cytosol)

42. Beta-ketoacyl-ACP synthase (2) (KAS15), EC 2.3.1.180
   Acetyl-CoA + H+ + Malonyl-[acyl-carrier protein] -> Acetoacetyl-ACP + CO2 + CoA  (cytosol)
   Genes: B1A98_RS00390

43. Acetyl-CoA ACP transacylase (ACOATA), EC 2.3.1.86
   Acyl carrier protein + Acetyl-CoA <-> Acetyl-ACP + CoA  (cytosol)
   Genes: B1A98_RS00390 or (acpP and B1A98_RS00390)

44. Acetyl-CoA C-acyltransferase (decanoyl-CoA) (r) (ACACT5r), EC 2.3.1.9
   3-Oxododecanoyl-CoA + CoA -> Acetyl-CoA + Decanoyl-CoA (n-C10:0CoA)  (cytosol)
   Genes: B1A98_RS13910 or B1A98_RS10440 or B1A98_RS06125

45. 3-hydroxyacyl-CoA dehydrogenase (3-oxododecanoyl-CoA) (HACD5), EC 1.1.1.35
   3-Oxododecanoyl-CoA + H+ + NADH <-> (S)-3-Hydroxydodecanoyl-CoA + NAD+  (cytosol)
   Genes: B1A98_RS07560 or WP_082821766.1

46. 3-hydroxyacyl-CoA dehydrogenase (3-oxododecanoyl-CoA) (HACD5i), EC 1.1.1.35
   (S)-3-Hydroxydodecanoyl-CoA + NAD+ -> 3-Oxododecanoyl-CoA + H+ + NADH  (cytosol)
   Genes: B1A98_RS10435 or B1A98_RS03445

47. 3-hydroxyacyl-CoA dehydrogenase (3-oxooctadecanoyl-CoA), peroxisomal (HACD8), EC 1.1.1.35
   3-Oxooctadecanoyl-CoA + H+ + NADH <-> (S)-3-Hydroxyoctadecanoyl-CoA + NAD+  (cytosol)
   Genes: B1A98_RS07560

48. 3-hydroxyacyl-CoA dehydrogenase (3-oxooctadecanoyl-CoA) (HACD8i), EC 1.1.1.35
   (S)-3-Hydroxyoctadecanoyl-CoA + NAD+ -> 3-Oxooctadecanoyl-CoA + H+ + NADH  (cytosol)
   Genes: B1A98_RS03445